Pathway: DNA replication - Candidatus Uzinura diaspidicola
KEGG pathway udi03030
Organism: Candidatus Uzinura diaspidicola (Prokaryotes > Bacteria > Bacteroidota > Uzinura)
The steps and any description are KEGG's general ones. This genome's genes are matched to them by orthology.
Class: Genetic Information Processing > Replication and repair

Genes:
  dnaE (ASNER_229): bifunctional DNA polymerase III subunit alpha [K02337; EC 2.7.7.7]
  dnaB (ASNER_191): replicative DNA helicase [K02314; EC 5.6.2.3]
